Organism: Zoysia japonica ssp. nagirizaki
Source: MapMan bin assignment (PLAZA 5.0)

Genes assigned to this bin (15):
Zjn_sc00001.1.g06700.1.sm.mkhc, Zjn_sc00001.1.g09470.1.sm.mkhc, Zjn_sc00002.1.g07650.1.sm.mkhc, Zjn_sc00002.1.g07690.1.am.mk, Zjn_sc00008.1.g06200.1.sm.mk, Zjn_sc00014.1.g09810.1.sm.mkhc, Zjn_sc00018.1.g03250.1.sm.mk, Zjn_sc00019.1.g03590.1.sm.mk, Zjn_sc00025.1.g04730.1.sm.mk, Zjn_sc00028.1.g00080.1.cf.mkhc, Zjn_sc00058.1.g02980.1.am.mkhc, Zjn_sc00060.1.g00520.1.sm.mkhc, Zjn_sc00065.1.g00510.1.sm.mkhc, Zjn_sc00071.1.g03060.1.am.mk, Zjn_sc00107.1.g00160.1.sm.mkhc

MapMan bin: RNA biosynthesis > transcriptional regulation > transcription factor (FRS/FRF)
Identifier: 15.5.44
Parent bin: RNA biosynthesis > transcriptional regulation
